# Photosynthesis > photophosphorylation > cytochrome b6/f complex

Organism: Ceratophyllum demersum
Source: MapMan bin assignment (PLAZA 5.0)

Photosynthesis > photophosphorylation > cytochrome b6/f complex > apocytochrome f component PetA (2):
- CDE02G0591
- CDE06G0906

Photosynthesis > photophosphorylation > cytochrome b6/f complex > Rieske iron-sulfur component PetC (2):
CDE01G0070, CDE12G0380

Photosynthesis > photophosphorylation > cytochrome b6/f complex > component PetM/VII (1):
- CDE01G0191

Photosynthesis > photophosphorylation > cytochrome b6/f complex > assembly (17):
- CDE01G0298
- CDE01G0348
- CDE02G0286
- CDE02G0814
- CDE02G4259
- CDE04G0355
- CDE04G1339
- CDE05G0179
- CDE05G2379
- CDE05G2841
- CDE06G1029
- CDE06G1837
- CDE07G1356
- CDE07G1635
- CDE08G0963
- CDE09G0787
- CDE11G0458

Identifier: 1.1.2
Parent bin: Photosynthesis > photophosphorylation
Child terms with annotated genes: Photosynthesis > photophosphorylation > cytochrome b6/f complex > apocytochrome f component PetA (2); Photosynthesis > photophosphorylation > cytochrome b6/f complex > Rieske iron-sulfur component PetC (2); Photosynthesis > photophosphorylation > cytochrome b6/f complex > component PetM/VII (1); Photosynthesis > photophosphorylation > cytochrome b6/f complex > assembly (17)
